A KEGG organism pathway
Organism: Klebsiella grimontii (Prokaryotes > Bacteria > Enterobacteria > Klebsiella)
Projected from a reference pathway through KEGG orthologs, so not all of it need apply to this organism.

[Reaction sequence 1]
Step 1: 3-Phospho-D-glycerate => 3-Phosphonooxypyruvate. 3-Phospho-D-glycerate + NAD+ <=> 3-Phosphonooxypyruvate + NADH + H+ (R01513, EC 1.1.1.95). Catalysed by D-3-phosphoglycerate dehydrogenase / 2-oxoglutarate reductase: JJJ10_01490, serA (JJJ10_04650), JJJ10_13755, JJJ10_20155.
Step 2: 3-Phosphonooxypyruvate => O-Phospho-L-serine. O-Phospho-L-serine + 2-Oxoglutarate <=> 3-Phosphonooxypyruvate + L-Glutamate (R04173, EC 2.6.1.52). Catalysed by phosphoserine aminotransferase: serC (JJJ10_18480).
Step 3: O-Phospho-L-serine => L-Serine. O-Phospho-L-serine + H2O <=> L-Serine + Orthophosphate (R00582, EC 3.1.3.3). Catalysed by phosphoserine phosphatase: serB (JJJ10_23920).

[Reaction sequence 2 (genes listed for only part of it)]
Step 1: Formaldehyde => Glycerone. Reaction R01440. No gene is listed for this step.
Step 2: Glycerone => Glycerone phosphate. Reaction R01011. No gene is listed for this step.
Step 3: Glycerone phosphate <=> D-Fructose 1,6-bisphosphate. D-Fructose 1,6-bisphosphate <=> Glycerone phosphate + D-Glyceraldehyde 3-phosphate (R01068, EC 4.1.2.13). Catalysed by fructose-bisphosphate aldolase, class II: JJJ10_00495, JJJ10_00500, fbaA (JJJ10_04595), JJJ10_27300; fructose-bisphosphate aldolase, class I: fbaB (JJJ10_08955).
Step 4: D-Fructose 1,6-bisphosphate => D-Fructose 6-phosphate. D-Fructose 1,6-bisphosphate + H2O <=> D-Fructose 6-phosphate + Orthophosphate (R00762, EC 3.1.3.11). Catalysed by fructose-1,6-bisphosphatase II: glpX (JJJ10_00615); fructose-1,6-bisphosphatase I: fbp (JJJ10_25055).

[Further reactions]
Glycine => L-Serine. 5,10-Methylenetetrahydrofolate + Glycine + H2O <=> Tetrahydrofolate + L-Serine (R00945, EC 2.1.2.1). Catalysed by glycine hydroxymethyltransferase: JJJ10_07125.
2-Phospho-D-glycerate <=> Phosphoenolpyruvate. 2-Phospho-D-glycerate <=> Phosphoenolpyruvate + H2O (R00658, EC 4.2.1.11). Catalysed by enolase 1/2/3: eno (JJJ10_05805).
Phosphoenolpyruvate => Oxaloacetate. Orthophosphate + Oxaloacetate <=> H2O + Phosphoenolpyruvate + CO2 (R00345, EC 4.1.1.31). Catalysed by phosphoenolpyruvate carboxylase: ppc (JJJ10_26980).
Oxaloacetate => (S)-Malate. (S)-Malate + NAD+ <=> Oxaloacetate + NADH + H+ (R00342, EC 1.1.1.37). Catalysed by malate dehydrogenase: mdh (JJJ10_02580).
Acetate <=> Acetyl phosphate. ATP + Acetate <=> ADP + Acetyl phosphate (R00315, EC 2.7.2.1). Catalysed by acetate kinase: ackA (JJJ10_08110).
Acetyl phosphate <=> Acetyl-CoA. Acetyl-CoA + Orthophosphate <=> CoA + Acetyl phosphate (R00230, EC 2.3.1.8). Catalysed by phosphate acetyltransferase: pta (JJJ10_08105).
Acetate <=> Acetyl-CoA. ATP + Acetate + CoA <=> AMP + Diphosphate + Acetyl-CoA (R00235, EC 6.2.1.1). Catalysed by acetyl-CoA synthetase: acs (JJJ10_25765).
(2R)-3-Sulfolactate => 3-Sulfopyruvate. (2R)-3-Sulfolactate + NAD+ <=> 3-Sulfopyruvate + NADH + H+ (R07136, EC 1.1.1.37). Catalysed by malate dehydrogenase: mdh.
D-Fructose 6-phosphate => D-Fructose 1,6-bisphosphate. ATP + D-Fructose 6-phosphate <=> ADP + D-Fructose 1,6-bisphosphate (R00756, EC 2.7.1.11). Catalysed by 6-phosphofructokinase 1: pfkA (JJJ10_27080), JJJ10_27315; 6-phosphofructokinase 2: pfkB (JJJ10_11815).
L-Serine => 5,10-Methylenetetrahydromethanopterin. L-Serine + 5,6,7,8-Tetrahydromethanopterin <=> 5,10-Methylenetetrahydromethanopterin + Glycine + H2O (R09099, EC 2.1.2.1). Catalysed by glycine hydroxymethyltransferase: JJJ10_07125.
2-Phospho-D-glycerate <=> 3-Phospho-D-glycerate (R01518, EC 5.4.2.11, 5.4.2.12). Catalysed by 2,3-bisphosphoglycerate-dependent phosphoglycerate mutase: gpmA (JJJ10_19370); 2,3-bisphosphoglycerate-independent phosphoglycerate mutase: gpmM (JJJ10_00825); 2,3-bisphosphoglycerate-dependent phosphoglycerate mutase: gpmB (JJJ10_23885).
Formate => CO2. Formate + NAD+ <=> H+ + CO2 + NADH (R00519, EC 1.17.1.9). Catalysed by formate dehydrogenase major subunit: fdnG (JJJ10_27370); formate dehydrogenase iron-sulfur subunit: fdxH (JJJ10_09180), fdxH (JJJ10_27375); formate dehydrogenase subunit gamma: fdoI (JJJ10_09185), fdoI (JJJ10_27380).
CO2 => Formate. CO2 + Hydrogen <=> Formate (R12754, EC 1.17.98.5). Catalysed by formate dehydrogenase (hydrogenase) / hydrogen-dependent carbon dioxide reductase: fdhF (JJJ10_11450), fdhF (JJJ10_12205), fdhF (JJJ10_25750).
Pyruvate => Phosphoenolpyruvate. ATP + Pyruvate + H2O <=> AMP + Phosphoenolpyruvate + Orthophosphate (R00199, EC 2.7.9.2). Catalysed by pyruvate, water dikinase: ppsA (JJJ10_11915).
S-(Hydroxymethyl)glutathione => S-Formylglutathione. S-(Hydroxymethyl)glutathione + NAD+ <=> S-Formylglutathione + NADH + H+ (R06983, EC 1.1.1.284). Catalysed by S-(hydroxymethyl)glutathione dehydrogenase / alcohol dehydrogenase: JJJ10_15090.
S-Formylglutathione => Formate. S-Formylglutathione + H2O <=> Formate + Glutathione (R00527, EC 3.1.2.12). Catalysed by S-formylglutathione hydrolase: fghA (JJJ10_08660).

The pathway described above: Methane metabolism - Klebsiella grimontii
KEGG pathway kgr00680
Class: Metabolism > Energy metabolism

[Modules complete in this genome]
Serine biosynthesis, glycerate-3P => serine (M00020)
